Pathway: Butanoate metabolism - Chitinophaga caeni
KEGG pathway cbae00650
Organism: Chitinophaga caeni (Prokaryotes > Bacteria > Bacteroidota > Chitinophaga)
Derived from the reference map by orthology, which does not show that the pathway is active here.
Class: Metabolism > Carbohydrate metabolism

Reactions
Acetyl-CoA <=> Acetoacetyl-CoA. 2 Acetyl-CoA <=> CoA + Acetoacetyl-CoA (R00238, EC 2.3.1.9). Catalysed by acetyl-CoA C-acetyltransferase: COR50_12675, COR50_19490.
(S)-3-Hydroxy-3-methylglutaryl-CoA => Acetoacetate + Acetyl-CoA. (S)-3-Hydroxy-3-methylglutaryl-CoA <=> Acetyl-CoA + Acetoacetate (R01360, EC 4.1.3.4). Catalysed by hydroxymethylglutaryl-CoA lyase: COR50_20255.
Succinate semialdehyde => Succinate. Succinate semialdehyde + NAD+ + H2O <=> Succinate + NADH + H+ (R00713, EC 1.2.1.16). Catalysed by succinate-semialdehyde dehydrogenase / glutarate-semialdehyde dehydrogenase: COR50_12780.
Succinate semialdehyde => Succinate. Succinate semialdehyde + NADP+ + H2O <=> Succinate + NADPH + H+ (R00714, EC 1.2.1.16, 1.2.1.79). Catalysed by succinate-semialdehyde dehydrogenase / glutarate-semialdehyde dehydrogenase: COR50_12780.
Acetoacetate <=> Acetoacetyl-CoA. Succinyl-CoA + Acetoacetate <=> Succinate + Acetoacetyl-CoA (R00410, EC 2.8.3.5). Catalysed by 3-oxoacid CoA-transferase subunit A: COR50_08960; 3-oxoacid CoA-transferase subunit B: COR50_08965.
Propan-2-ol <=> Acetone. Propan-2-ol + NAD+ <=> Acetone + NADH + H+ (R10703, EC 1.1.1.-). Catalysed by alcohol dehydrogenase: COR50_13975.
Succinate <=> Fumarate. Quinone + Succinate <=> Hydroquinone + Fumarate (R02164, EC 1.3.5.1). Catalysed by succinate dehydrogenase flavoprotein subunit: sdhA (COR50_21390); succinate dehydrogenase iron-sulfur subunit: COR50_21385; succinate dehydrogenase cytochrome b subunit: COR50_21395.
Pyruvate => (S)-2-Acetolactate. (S)-2-Acetolactate + CO2 <=> 2 Pyruvate (R00226, EC 2.2.1.6). Catalysed by acetolactate synthase I/II/III large subunit: ilvB (COR50_10955); acetolactate synthase I/III small subunit: ilvN (COR50_10960).
Pyruvate => Acetyl-CoA. 2 Reduced ferredoxin + Acetyl-CoA + CO2 + 2 H+ <=> 2 Oxidized ferredoxin + Pyruvate + CoA (R01196, EC 1.2.7.11). Catalysed by 2-oxoglutarate/2-oxoacid ferredoxin oxidoreductase subunit alpha: COR50_02595; 2-oxoglutarate/2-oxoacid ferredoxin oxidoreductase subunit beta: COR50_03445.
Crotonoyl-CoA <=> (S)-3-Hydroxybutanoyl-CoA. (S)-3-Hydroxybutanoyl-CoA <=> Crotonoyl-CoA + H2O (R03026, EC 4.2.1.150, 4.2.1.17). Catalysed by enoyl-CoA hydratase: COR50_11920; short-chain-enoyl-CoA hydratase: COR50_07450.
(S)-3-Hydroxybutanoyl-CoA <=> Acetoacetyl-CoA. (S)-3-Hydroxybutanoyl-CoA + NAD+ <=> Acetoacetyl-CoA + NADH + H+ (R01975, EC 1.1.1.35). Catalysed by 3-hydroxyacyl-CoA dehydrogenase: COR50_01450.
(S)-3-Hydroxybutanoyl-CoA <=> Acetoacetyl-CoA. (S)-3-Hydroxybutanoyl-CoA + NADP+ <=> Acetoacetyl-CoA + NADPH + H+ (R01976, EC 1.1.1.157). Catalysed by 3-hydroxybutyryl-CoA dehydrogenase: COR50_04685, COR50_06275, COR50_11310.
